Pathway: Sulfur metabolism - Helicobacter felis
KEGG pathway hfe00920
Organism: Helicobacter felis (Prokaryotes > Bacteria > Campylobacterota > Helicobacter)
The steps and any description are KEGG's general ones. This genome's genes are matched to them by orthology.
Class: Metabolism > Energy metabolism

Cysteine biosynthesis, serine => cysteine (module M00021, complete in this genome)
(1) L-Serine => O-Acetyl-L-serine. L-Serine + Acetyl-CoA <=> O-Acetyl-L-serine + CoA (R00586, EC 2.3.1.30). Catalysed by serine O-acetyltransferase: HFELIS_01420.
(2) O-Acetyl-L-serine + Hydrogen sulfide => L-Cysteine. O-Acetyl-L-serine + Hydrogen sulfide <=> L-Cysteine + Acetate (R00897, EC 2.5.1.47). Catalysed by cysteine synthase: HFELIS_01410, HFELIS_07110.

Further reactions
* Thiosulfate => Sulfite. Thiosulfate + Cyanide ion <=> Sulfite + Thiocyanate (R01931, EC 2.8.1.1). Catalysed by thiosulfate sulfurtransferase: HFELIS_11640.

Modules complete in this genome
* Cysteine biosynthesis, serine => cysteine (M00021)
